Organism: Asparagus officinalis
Source: MapMan bin assignment (PLAZA 5.0)

Subgroup 1 (1):
evm.TU.AsparagusV1_04.246.V1.1

Subgroup 2 (3):
evm.TU.AsparagusV1_01.1130.V1.1, evm.TU.AsparagusV1_07.377.V1.1, evm.TU.AsparagusV1_10.236.V1.1

Subgroup 3 (1):
evm.TU.AsparagusV1_03.1883.V1.1

COP1-SPA subcomplex (2):
evm.TU.AsparagusV1_05.2729.V1.1, evm.TU.AsparagusV1_08.1838.V1.1

MapMan bin: Protein homeostasis > ubiquitin-proteasome system > ubiquitin-fold protein conjugation > Cullin-based ubiquitylation complexes > CUL4-DDB1 E3 ubiquitin ligase complexes > substrate adaptor activities
Identifier: 19.2.2.8.3.4
Parent bin: Protein homeostasis > ubiquitin-proteasome system > ubiquitin-fold protein conjugation > Cullin-based ubiquitylation complexes > CUL4-DDB1 E3 ubiquitin ligase complexes
Child terms with annotated genes: Protein homeostasis > ubiquitin-proteasome system > ubiquitin-fold protein conjugation > Cullin-based ubiquitylation complexes > CUL4-DDB1 E3 ubiquitin ligase complexes > substrate adaptor activities > substrate adaptor (OZS3) (1); Protein homeostasis > ubiquitin-proteasome system > ubiquitin-fold protein conjugation > Cullin-based ubiquitylation complexes > CUL4-DDB1 E3 ubiquitin ligase complexes > substrate adaptor activities > substrate adaptor (ABD1) (3); Protein homeostasis > ubiquitin-proteasome system > ubiquitin-fold protein conjugation > Cullin-based ubiquitylation complexes > CUL4-DDB1 E3 ubiquitin ligase complexes > substrate adaptor activities > substrate adaptor (ASG2) (1); Protein homeostasis > ubiquitin-proteasome system > ubiquitin-fold protein conjugation > Cullin-based ubiquitylation complexes > CUL4-DDB1 E3 ubiquitin ligase complexes > substrate adaptor activities > COP1-SPA substrate adaptor subcomplex (2)
